Organism: Streptomyces longwoodensis. Proteins placed by automatic annotation (unreviewed entries).

Sub-pathway: L-kynurenine from L-tryptophan
Step 1 of 2: tryptophan 2,3-dioxygenase (EC 1.13.11.11). Genes: kynA (AQJ30_32300, A0A101QQ24), kynA (AQJ30_25310, A0A101QSW4)
  L-tryptophan + O2 = N-formyl-L-kynurenine [RHEA:24536]

Pathway: L-tryptophan degradation via kynurenine pathway (amino-acid degradation) in Streptomyces longwoodensis.
